Vesicle trafficking > exocytic trafficking > secretory vesicle trafficking > ECHIDNA-YIP trafficking complex > component YIP5
Oryza sativa ssp. japonica, MapMan bin assignment (PLAZA 5.0)

Identifier: 22.5.3.2.3
Parent bin: Vesicle trafficking > exocytic trafficking > secretory vesicle trafficking > ECHIDNA-YIP trafficking complex

Genes assigned to this bin (1):
- LOC4327734 (uncharacterized LOC4327734)
